Mismatch repair - Rhodoferax koreensis
KEGG pathway rhy03430
Organism: Rhodoferax koreensis (Prokaryotes > Bacteria > Betaproteobacteria > Rhodoferax)
Genes are placed on KEGG's reference pathway by orthology. The organism may not use every step.
Class: Genetic Information Processing > Replication and repair

DNA mismatch repair (MMR) is a highly conserved biological pathway that plays a key role in maintaining genomic stability. MMR corrects DNA mismatches generated during DNA replication, thereby preventing mutations from becoming permanent in dividing cells. MMR also suppresses homologous recombination and was recently shown to play a role in DNA damage signaling. Defects in MMR are associated with genome-wide instability, predisposition to certain types of cancer including HNPCC, resistance to certain chemotherapeutic agents, and abnormalities in meiosis and sterility in mammalian systems. The Escherichia coli MMR pathway has been extensively studied and is well characterized. In E. coli, the mismatch-activated MutS-MutL-ATP complex licenses MutH to incise the nearest unmethylated GATC sequence. UvrD and an exonuclease generate a gap. This gap is filled by pol III and DNA ligase. The GATC sites are then methylated by Dam. Several human MMR proteins have been identified based on their homology to E. coli MMR proteins. These include human homologs of MutS and MutL. Although E. coli MutS and MutL proteins are homodimers, human MutS and MutL homologs are heterodimers. The role of hemimethylated dGATC sites as a signal for strand discrimination is not conserved from E. coli to human. Human MMR is presumed to be nick-directed in vivo, and is thought to discriminate daughter and template strands using a strand-specific nick.

Genes:
* RD110_15185: exodeoxyribonuclease I [K01141; EC 3.1.11.1]
* ligA (RD110_13020): DNA ligase (NAD(+)) LigA [K01972; EC 6.5.1.2]
* RD110_12715: DNA polymerase III subunit alpha [K02337; EC 2.7.7.7]
* RD110_00010: DNA polymerase III subunit beta [K02338; EC 2.7.7.7]
* RD110_13785: DNA polymerase III subunit chi [K02339; EC 2.7.7.7]
* RD110_02900: DNA polymerase III subunit delta [K02340; EC 2.7.7.7]
* RD110_13980: DNA polymerase III subunit delta' [K02341; EC 2.7.7.7]
* RD110_00140: DNA polymerase III subunit epsilon [K02342; EC 2.7.7.7]
* RD110_16950: DNA polymerase III subunit epsilon [K02342; EC 2.7.7.7]
* RD110_18360: DNA polymerase III subunit epsilon [K02342; EC 2.7.7.7]
* RD110_15240: DNA polymerase III subunit gamma/tau [K02343; EC 2.7.7.7]
* RD110_10820: hypothetical protein [K03111]
* RD110_25250: single-stranded DNA-binding protein [K03111]
* RD110_27085: single-stranded DNA-binding protein [K03111]
* RD110_09835: DNA mismatch repair protein MutS [K03555]
* RD110_10415: DNA mismatch repair protein MutL [K03572]
* RD110_16005: exodeoxyribonuclease VII large subunit [K03601; EC 3.1.11.6]
* RD110_19940: exodeoxyribonuclease VII small subunit [K03602; EC 3.1.11.6]
* RD110_18925: hypothetical protein [K03657; EC 5.6.2.4]
* RD110_20115: DNA helicase II [K03657; EC 5.6.2.4]
* RD110_26995: SAM-dependent methyltransferase [K06223; EC 2.1.1.72]
* RD110_27335: SAM-dependent methyltransferase [K06223; EC 2.1.1.72]
* RD110_17740: single-stranded-DNA-specific exonuclease RecJ [K07462; EC 3.1.-.-]
